Organism: Hordeum vulgare
Source: MapMan bin assignment (PLAZA 5.0)

Genes assigned to this bin (3):
- Horvu_MOREX_7H01G308800
- Horvu_MOREX_5H01G251800
- Horvu_MOREX_4H01G157100

MapMan bin: Protein modification > phosphorylation > CMGC protein kinase superfamily > CDK protein kinase families > protein kinase (CDKB)
Identifier: 18.4.3.1.2
Parent bin: Protein modification > phosphorylation > CMGC protein kinase superfamily > CDK protein kinase families
